EMBL GEMs Arthrobacter agilis 4041: Methionine Metabolism
Organism: Arthrobacter agilis 4041
16 reactions and 13 genes.
The model file names no subsystems; reactions are grouped by the subsystem or pathway that their identifiers have in BiGG, VMH, KEGG or MetaCyc, so a group may be only a fragment of its pathway.

1. Homoserine O trans acetylase, EC 2.3.1.31
   Acetyl-CoA + L-Homoserine <-> CoA + O Acetyl L homoserine  (cytosol)
   Genes: WP_087072195.1 or WP_087072800.1 or WP_087075215.1

2. O acetylhomoserine  thiol  lyase, EC 2.5.1.49
   Hydrogen sulfide + O Acetyl L homoserine -> Acetate + H+ + L-Homocysteine  (cytosol)
   Genes: WP_087072800.1

3. Adenosylhomocysteinase, EC 3.3.1.1
   S-Adenosyl-L-homocysteine + H2O <-> Adenosine + L-Homocysteine  (cytosol)
   Genes: WP_087074821.1

4. Cystathionine beta synthase, EC 4.2.1.22
   L-Homocysteine + L-Serine -> L-Cystathionine + H2O  (cytosol)
   Genes: WP_087077346.1

5. Cystathionine b-lyase, EC 4.4.1.8
   L-Cystathionine + H2O -> L-Homocysteine + Ammonium + Pyruvate  (cytosol)
   Genes: WP_087072078.1

6. Homocysteine S-methyltransferase, EC 2.1.1.10
   S-Adenosyl-L-methionine + L-Homocysteine -> S-Adenosyl-L-homocysteine + H+ + L-Methionine  (cytosol)
   Genes: WP_087076500.1

7. Cytosine 5 methyltransferase, EC 2.1.1.37
   S-Adenosyl-L-methionine + Cytosine <-> S-Adenosyl-L-homocysteine + H+ + 5-Methylcytosine  (cytosol)
   Genes: WP_087075183.1

8. Methionine adenosyltransferase, EC 2.5.1.6
   ATP + H2O + L-Methionine -> S-Adenosyl-L-methionine + Phosphate + Diphosphate  (cytosol)
   Genes: WP_087075785.1

9. Methionine oxidation (spontaneous)
   Hydrogen peroxide + L-Methionine -> H2O + L-Methionine Sulfoxide  (cytosol)
   Genes: none (spontaneous)

10. L-methionine-S-oxide reductase, EC 1.8.4.14
   L-Methionine Sulfoxide + Reduced thioredoxin -> H2O + L-Methionine + Oxidized thioredoxin  (cytosol)
   Genes: WP_087075943.1 or (WP_087072429.1 and WP_087075943.1) or (WP_087075943.1 and WP_087077021.1)

11. Methionine oxidation 2 (spontaneous)
   Hydrogen peroxide + L-Methionine -> H2O + L-methionine-R-sulfoxide  (cytosol)
   Genes: none (spontaneous)

12. L-methionine-R-sulfoxide reductase, EC 1.8.4.14
   L-methionine-R-sulfoxide + Reduced thioredoxin -> H2O + L-Methionine + Oxidized thioredoxin  (cytosol)
   Genes: WP_087075853.1

13. METS, EC 2.1.1.13
   5-Methyltetrahydrofolate + L-Homocysteine -> L-Methionine + 5,6,7,8-Tetrahydrofolate  (cytosol)

14. Homoserine O-succinyltransferase, EC 2.3.1.46
   L-Homoserine + Succinyl-CoA -> CoA + O-Succinyl-L-homoserine  (cytosol)

15. O-succinylhomoserine lyase (L-cysteine), EC 2.5.1.48
   L-Cysteine + O-Succinyl-L-homoserine -> L-Cystathionine + H+ + Succinate  (cytosol)
   Genes: WP_087072800.1

16. O-succinylhomoserine lyase (H2S), EC 2.5.1.48
   Hydrogen sulfide + O-Succinyl-L-homoserine -> H+ + L-Homocysteine + Succinate  (cytosol)
   Genes: WP_087072800.1